PSMA1
Organism: Homo sapiens

Predicted complexes listed under this subunit:
PSMA1, PSMB7 [hu.MAP]
PSMA7, PSMB1, PSMA1, PSMA2, PSMA3, PSMA4, PSMA5, PSMB4, PSMB6, PSMB5, PSMB2, PSMA6, PSMA8, PSMB7 [hu.MAP2]
PSMA7, PSMB1, PSMA1, PSMA2, PSMA3, PSMA4, PSMB8, PSMA5, PSMB6, PSMB2, PSMA6, PSME4, PSMA8, PSMB7, POMP [hu.MAP2]
PSMA7, RANBP6, PSMB1, PSMA1, PSMA2, PSMA4, PSMB4, PSMB6, PSMB5, PSMB3, PSMB2, PSMA6, PSMB7, POMP [Compleat, NetworkBlast]
PSMA7, FTH1, ESD, PSMA1, PSMA2, PSMA3, PSMA4, PSMA5, PSMB4, PSMB5, PSMB3, PSMB2, PSMB7, POMP, UCHL5 [Compleat, NetworkBlast]
PSMA7, PSMA1, PSMA2, PSMA3, PSMA4, PSMA5, PSMB4, PSMB5, PSMB3, PSMB2, ELOB, ASB9, PSMB7, POMP, UCHL5 [Compleat, NetworkBlast]
PSMA7, PSMB1, PSMA1, PSMA2, PSMA4, PSMB4, PSMB6, PSMB5, PSMB3, PSMB2, PSMA6, UBE2B, UBR2, PSMB7, POMP [Compleat, NetworkBlast]
PSMA7, PSMB1, PSMA1, PSMA2, PSMA4, PSMB4, PSMB6, PSMB5, UBE2A, PSMB3, PSMB2, PSMA6, UBR1, PSMB7, POMP [Compleat, NetworkBlast]
PSMA7, PSMB1, PSMA1, PSMA2, PSMA3, PSMA4, PSMA5, PSMB4, PSMB6, PSMB5, PSMB3, PSMB2, PSMA6, PSMB7, POMP [Compleat, NetworkBlast]
PSMA7, GAPDH, PSMA1, PSMA2, PSMA3, PSMA4, PSMB4, PSMB5, PSMB3, PSMB2, KARS1, PSMG2, PSMB7, POMP, UCHL5 [Compleat, NetworkBlast]
PSMA7, PSMA1, PSMA2, PSMA3, PSMA4, PSMA5, PSMB4, PSMB5, PSMB3, PSMB2, PSMG4, PSMG2, PSMB7, POMP, UCHL5 [Compleat, NetworkBlast]
PSMA7, ZNHIT1, PSMA1, PSMA2, PSMA3, PSMA4, PSMA5, PSMB4, PSMB5, PSMB3, PSMB2, OAZ1, PSMB7, POMP, UCHL5 [Compleat, NetworkBlast]
PSMA7, LTN1, PSMB1, PSMA1, PSMA2, PSMA4, PSMB4, PSMB6, PSMB5, PSMB3, PSMB2, PSMA6, UBE2D2, PSMB7, POMP [Compleat, NetworkBlast]
PSMA7, PSMB1, PSMA1, PSMA2, PSMA3, PSMA4, PSMB8, PSMB9, PSMA5, PSMB4, PSMB3, PSMB2, PSMA6, PSMB7, POMP [Compleat, NetworkBlast]
PSMA7, TIMP2, PSMA1, PSMA2, PSMA3, PSMA4, PSMB4, PSMB5, PSMB3, PSMB2, PSME3, PSMG2, PSMB7, POMP, UCHL5 [Compleat, NetworkBlast]
PSMA7, EIF1B, PSMB1, PSMA1, PSMA2, PSMA3, PSMA4, PSMB6, PSMB5, GARS1, PSMB3, PSMB2, PSMA6, PSMB7, POMP [Compleat, NetworkBlast]
PSMA7, ZPR1, PSMA1, PSMA2, PSMA3, PSMA4, PSMA5, PSMB4, PSMB5, PSMB3, PSMB2, EEF1A1, PSMB7, POMP, UCHL5 [Compleat, NetworkBlast]
PSMA7, PSMB1, PSMA1, PSMA2, PSMA3, PSMA4, PSMB9, PSMA5, PSMB4, PSMB5, PSMB10, PSMB3, PSMB2, PSMA6, POMP [Compleat, NetworkBlast]
PSMA7, UQCRC2, PSMA1, PSMA2, PSMA3, PSMA4, PSMA5, PSMB4, PSMB5, PSMB3, PSMB2, PSMB7, SLX1A, POMP, UCHL5 [Compleat, NetworkBlast]
PSMB1, PSMA1, PSMA2, PSMA3, PSMA4, PSMA5, PSMB4, PSMB6, PSMB5, PSMB10, PSMB3, PSMB2, PSMA6, PSMA8, POMP [Compleat, NetworkBlast]
PSMA7, PSMA1, PSMA2, PSMA3, PSMA4, PSMA5, PSMB4, PSMB5, PSMB3, PSMB2, MAPRE1, AURKB, PSMB7, POMP, UCHL5 [Compleat, NetworkBlast]
PSMA7, JAK2, PSMA1, PSMA2, PSMA3, PSMA4, PSMB4, PSMB5, PSMB3, PSMB2, NAA20, ALDH16A1, PSMB7, POMP, DERA [Compleat, NetworkBlast]
PSMA7, PSMB1, PSMA1, PSMA2, PSMA3, PSMA4, PSMB6, PSMB5, DNAJA1, PSMB3, PSMB2, HADHB, PSMA6, PSMB7, POMP [Compleat, NetworkBlast]
PSMA1, PSMA2, PSMA3, PSMA4, PSMB4, PSMB5, PSMB3, PSMB2, NAA20, ALDH16A1, PSMA8, PSMB7, POMP, DERA, UCHL5 [Compleat, NetworkBlast]
PSMA7, COX7A2, PSMA1, PSMA2, PSMA3, PSMA4, PSMA5, PSMB4, PSMB5, PSMB3, PSMB2, PSMB7, UBQLN2, POMP, UCHL5 [Compleat, NetworkBlast]
PSMA7, PSMB1, PSMA1, PSMA2, PSMA4, PSMB4, PSMB6, PSMB5, PSMB3, PSMB2, PSMA6, KLHDC10, PSMB7, HDHD5, POMP [Compleat, NetworkBlast]
PSMA7, PSMA1, PSMA2, PSMA3, PSMA4, PSMA5, PSMB4, PSMB5, PSMB3, PSMB2, STMN2, PSMB7, CYP4F12, POMP, UCHL5 [Compleat, NetworkBlast]
PSMA7, PSMA1, PSMA2, PSMA3, PSMA4, PSMA5, PSMB4, PSMB5, PSMB3, PSMB2, ALDH16A1, PSMB7, POMP, DERA, UCHL5 [Compleat, NetworkBlast]
PSMA7, PSMB1, PSMA1, PSMA2, PSMA3, PSMA4, PSMB8, PSMB9, PSMA5, PSMB4, PSMB6, PSMB5, PSMB3, PSMB2, PSMA6, PSME1, PSME4, PSMA8, PSMB7, PSME2, POMP, FBXO7 [hu.MAP2]
UBFD1, PSMA7, PSMG1, PSMB1, PSMA1, PSMA2, PSMA3, PSMA4, PSMB8, PSMB9, PSMA5, PSMB4, PSMB6, PSMB5, PSMB10, CTRL, EIF2D, PSMB3, PSMB2, PSMA6, PSME1, PSME4, AKIRIN2, PSMA8, PSMG2, PSMB7, PSMG3, PSME2, POMP [hu.MAP2]
UBFD1, PSMA7, PSMG1, PSMB1, PSMA1, PSMA2, PSMA3, PSMA4, PSMB8, PSMB9, PSMA5, PSMB4, PSMB6, PSMB5, PSMB10, CTRL, EIF2D, PSMB3, PSMB2, PSMA6, PSME1, PSME4, PSMG4, PSMA8, PSMG2, PSMB7, PSMG3, RNF181, PSME2, POMP [hu.MAP2]
PSMA7, PSMG1, PSMB1, PSMA1, PSMA2, PSMA3, PSMA4, PSMB8, PSMB9, PSMA5, PSMB4, PSMB6, PSMB5, PSMB10, PSMB3, PSMB2, PSMA6, PSME3, PSME1, PSME4, AKIRIN2, PSMG4, PSMA8, PSMF1, PSMG2, PSMB7, PSMG3, PSME3IP1, AKIRIN1, RNF181, PSME2, POMP, FBXO7 [hu.MAP3]